Organism: Chenopodium quinoa
Source: MapMan bin assignment (PLAZA 5.0)

Genes assigned to this bin (2):
- AUR62003266
- AUR62027202

MapMan bin: Protein biosynthesis > ribosome biogenesis > large ribosomal subunit (LSU) > LSU processome > pre-60S ribosomal subunit nuclear assembly > PES-BOP1-WDR12 (PeBoW) complex > component BOP1
Identifier: 17.1.2.2.1.10.2
Parent bin: Protein biosynthesis > ribosome biogenesis > large ribosomal subunit (LSU) > LSU processome > pre-60S ribosomal subunit nuclear assembly > PES-BOP1-WDR12 (PeBoW) complex
